One subsystem of EMBL GEMs Clostridium acidisoli DSM 12555, a genome-scale metabolic model of Clostridium acidisoli DSM 12555: 5 reactions and 1 gene.
The model file names no subsystems; reactions are grouped by the subsystem or pathway that their identifiers have in BiGG, VMH, KEGG or MetaCyc, so a group may be only a fragment of its pathway.

reaction | equation | compartment | EC | gene rule | PMID
FMNH2 dependent monooxygenase | Reduced FMN + O2 + Taurine → Aminoacetaldehyde + FMN + H+ + H2O + Sulfite | cytosol | - | - | -
Aminoacetaldehyde oxidation | Aminoacetaldehyde + H2O + NAD+ → Glycine + 2 H+ + NADH | cytosol | - | WP_084115927.1 | -
Thiosulfate Reductase | 2 Reduced glutathione + Thiosulfate ⇌ Oxidized glutathione + Hydrogen sulfide + Sulfite | cytosol | 2.8.1.3 | - | -
Metanesulfonate reductase  NADPH2 | 3 H2O + 3 NADP+ + Methanethiol ⇌ 4 H+ + Methanesulfonate + 3 NADPH | cytosol | 1.8.2.2 | - | -
PAPSSH | H2O + 3'-Phosphoadenylyl sulfate → 2 H+ + Adenosine 3',5'-bisphosphate + Sulfate | cytosol | 3.6.2.2 | - | -

Subsystem: Sulfur metabolism